# Ribosome - Kordia antarctica
KEGG pathway kan03010
Organism: Kordia antarctica (Prokaryotes > Bacteria > Bacteroidota > Kordia)
The steps and any description are KEGG's general ones. This genome's genes are matched to them by orthology.
Class: Genetic Information Processing > Translation

## Genes
* IMCC3317_14960: 16S ribosomal RNA [K01977]
* IMCC3317_20850: 16S ribosomal RNA [K01977]
* IMCC3317_46800: 16S ribosomal RNA [K01977]
* IMCC3317_14930: 23S ribosomal RNA [K01980]
* IMCC3317_20820: 23S ribosomal RNA [K01980]
* IMCC3317_46830: 23S ribosomal RNA [K01980]
* IMCC3317_14920: 5S ribosomal RNA [K01985]
* IMCC3317_20810: 5S ribosomal RNA [K01985]
* IMCC3317_46840: 5S ribosomal RNA [K01985]
* rpsA_1 (IMCC3317_13710): 30S ribosomal protein S1 [K02945]
* rpsB (IMCC3317_34880): 30S ribosomal protein S2 [K02967]
* rpsC (IMCC3317_18750): 30S ribosomal protein S3 [K02982]
* rpsD (IMCC3317_18570): 30S ribosomal protein S4 [K02986]
* rpsE (IMCC3317_18640): 30S ribosomal protein S5 [K02988]
* rpsF (IMCC3317_09650): 30S ribosomal protein S6 [K02990]
* rpsG (IMCC3317_18840): 30S ribosomal protein S7 [K02992]
* rpsH (IMCC3317_18670): 30S ribosomal protein S8 [K02994]
* rpsI (IMCC3317_34890): 30S ribosomal protein S9 [K02996]
* rpsJ (IMCC3317_18820): 30S ribosomal protein S10 [K02946]
* rpsK (IMCC3317_18580): 30S ribosomal protein S11 [K02948]
* rpsL (IMCC3317_18850): 30S ribosomal protein S12 [K02950]
* rpsM (IMCC3317_18590): 30S ribosomal protein S13 [K02952]
* rpsN2 (IMCC3317_18680): Alternate 30S ribosomal protein S14 [K02954]
* rpsO (IMCC3317_38840): 30S ribosomal protein S15 [K02956]
* rpsP (IMCC3317_36350): 30S ribosomal protein S16 [K02959]
* rpsQ (IMCC3317_18720): 30S ribosomal protein S17 [K02961]
* rpsR (IMCC3317_09640): 30S ribosomal protein S18 [K02963]
* rpsS (IMCC3317_18770): 30S ribosomal protein S19 [K02965]
* rpsT (IMCC3317_16650): 30S ribosomal protein S20 [K02968]
* rpsU (IMCC3317_41420): 30S ribosomal protein S21 [K02970]
* rplA (IMCC3317_41540): 50S ribosomal protein L1 [K02863]
* rplB (IMCC3317_18780): 50S ribosomal protein L2 [K02886]
* rplC (IMCC3317_18810): 50S ribosomal protein L3 [K02906]
* rplD (IMCC3317_18800): 50S ribosomal protein L4 [K02926]
* rplE (IMCC3317_18690): 50S ribosomal protein L5 [K02931]
* rplF (IMCC3317_18660): 50S ribosomal protein L6 [K02933]
* rplI (IMCC3317_09630): 50S ribosomal protein L9 [K02939]
* rplJ (IMCC3317_41550): 50S ribosomal protein L10 [K02864]
* rplK (IMCC3317_41530): 50S ribosomal protein L11 [K02867]
* rplL (IMCC3317_41560): 50S ribosomal protein L7/L12 [K02935]
* rplM (IMCC3317_34900): 50S ribosomal protein L13 [K02871]
* rplN (IMCC3317_18710): 50S ribosomal protein L14 [K02874]
* rplO (IMCC3317_18620): 50S ribosomal protein L15 [K02876]
* rplP (IMCC3317_18740): 50S ribosomal protein L16 [K02878]
* rplQ (IMCC3317_18550): 50S ribosomal protein L17 [K02879]
* rplR (IMCC3317_18650): 50S ribosomal protein L18 [K02881]
* rplS (IMCC3317_47180): 50S ribosomal protein L19 [K02884]
* rplT (IMCC3317_46100): 50S ribosomal protein L20 [K02887]
* rplU_2 (IMCC3317_25600): 50S ribosomal protein L21 [K02888]
* rplV (IMCC3317_18760): 50S ribosomal protein L22 [K02890]
* rplW (IMCC3317_18790): 50S ribosomal protein L23 [K02892]
* rplX (IMCC3317_18700): 50S ribosomal protein L24 [K02895]
* rplY (IMCC3317_34100): 50S ribosomal protein L25 [K02897]
* rpmA (IMCC3317_25590): 50S ribosomal protein L27 [K02899]
* rpmB (IMCC3317_42120): 50S ribosomal protein L28 [K02902]
* rpmC (IMCC3317_18730): 50S ribosomal protein L29 [K02904]
* rpmD (IMCC3317_18630): 50S ribosomal protein L30 [K02907]
* rpmE2 (IMCC3317_42970): 50S ribosomal protein L31 type B [K02909]
* rpmF (IMCC3317_29530): 50S ribosomal protein L32 [K02911]
* rpmG2 (IMCC3317_42130): 50S ribosomal protein L33 2 [K02913]
* rpmH (IMCC3317_11750): 50S ribosomal protein L34 [K02914]
* rpmI (IMCC3317_46110): 50S ribosomal protein L35 [K02916]
